Prephenate biosynthesis in Neobacillus bataviensis LMG 21833

Class: Metabolic intermediate biosynthesis. Proteins placed by automatic annotation (unreviewed entries).

Sub-pathway: prephenate from chorismate
Step 1 of 1: chorismate mutase (EC 5.4.99.5). Genes: BABA_09251 (K6E8E7)
  chorismate = prephenate [RHEA:13897]
